EMBL GEMs Acidothermus cellulolyticus 11B 11B ATCC 43068: Glutamate metabolism
Organism: Acidothermus cellulolyticus 11B 11B ATCC 43068
3 reactions and 4 genes.
The model file names no subsystems; reactions are grouped by the subsystem or pathway that their identifiers have in BiGG, VMH, KEGG or MetaCyc, so a group may be only a fragment of its pathway.

1. Glutamine synthetase (GLNS), EC 6.3.1.2
   ATP + L-Glutamate + Ammonium => ADP + L-Glutamine + H+ + Phosphate  (cytosol)
   Genes: WP_011719931.1

2. Glutamate synthase (NADPH) (GLUSy), EC 1.4.1.13
   2-Oxoglutarate + L-Glutamine + H+ + NADPH => 2 L-Glutamate + NADP+  (cytosol)
   Genes: WP_011719913.1 and WP_011719914.1

3. Glutamate dehydrogenase  NAD (GLUDxi), EC 1.4.1.4
   L-Glutamate + H2O + NAD+ => 2-Oxoglutarate + H+ + NADH + Ammonium  (cytosol)
   Genes: WP_083760565.1